Glutamate metabolism in Photobacterium phosphoreum
Subsystem of Photobacterium_phosphoreum_A38_bc82_testmultiplegenomes (TheMEMOLab/SalmonMicrobialGenomeAtlas_SMGA), a genome-scale metabolic model of Photobacterium phosphoreum. It holds 10 reactions and 30 genes.

reaction | equation | compartment | EC | gene rule | PMID
glutamate racemase | D-Glutamate <=> L-glutamate | cytosol | 5.1.1.3 | Photobacterium_phosphoreum_A38_bc82__testmultiplegenomes.RAST.CDS.2250 | -
L-Alanine Transaminase | 2-Oxoglutarate + L-alanine <=> L-glutamate + Pyruvate | cytosol | 2.6.1.2 | Photobacterium_phosphoreum_A38_bc82__testmultiplegenomes.RAST.CDS.3404 | -
Glutamine Synthetase | ATP + L-glutamate + Ammonium => ADP + L-glutamine + H+ + phosphate | cytosol | 6.3.1.2 | Photobacterium_phosphoreum_A38_bc82__testmultiplegenomes.RAST.CDS.2287 | -
glutaminase | L-glutamine + H2O => L-glutamate + Ammonium | cytosol | 1.4.1.13, 1.4.7.1, 3.5.1.2 | (Photobacterium_phosphoreum_A38_bc82__testmultiplegenomes.RAST.CDS.2921 or Photobacterium_phosphoreum_A38_bc82__testmultiplegenomes.RAST.CDS.2922 or Photobacterium_phosphoreum_A38_bc82__testmultiplegenomes.RAST.CDS.3056) or (Photobacterium_phosphoreum_A38_bc82__testmultiplegenomes.RAST.CDS.1867 or Photobacterium_phosphoreum_A38_bc82__testmultiplegenomes.RAST.CDS.1866 or Photobacterium_phosphoreum_A38_bc82__testmultiplegenomes.RAST.CDS.1865) or Photobacterium_phosphoreum_A38_bc82__testmultiplegenomes.RAST.CDS.1868 | -
Glutamate Decarboxylase | L-glutamate + H+ => 4-Aminobutanoate + CO2 | cytosol | 4.1.1.15 | Photobacterium_phosphoreum_A38_bc82__testmultiplegenomes.RAST.CDS.3055 or Photobacterium_phosphoreum_A38_bc82__testmultiplegenomes.RAST.CDS.506 | -
glutamate dehydrogenase (NAD) | L-glutamate + H2O + NAD+ => 2-Oxoglutarate + H+ + NADH + Ammonium | cytosol | 1.4.1.2, 1.4.1.3, 1.4.1.4 | Photobacterium_phosphoreum_A38_bc82__testmultiplegenomes.RAST.CDS.713 | -
glutamate dehydrogenase (NADP) | L-glutamate + H2O + NADP+ <=> 2-Oxoglutarate + H+ + NADPH + Ammonium | cytosol | 1.4.1.13, 1.4.1.3, 1.4.1.4 | (Photobacterium_phosphoreum_A38_bc82__testmultiplegenomes.RAST.CDS.1934 or Photobacterium_phosphoreum_A38_bc82__testmultiplegenomes.RAST.CDS.4073 or Photobacterium_phosphoreum_A38_bc82__testmultiplegenomes.RAST.CDS.1931 or Photobacterium_phosphoreum_A38_bc82__testmultiplegenomes.RAST.CDS.3594 or Photobacterium_phosphoreum_A38_bc82__testmultiplegenomes.RAST.CDS.1940 or Photobacterium_phosphoreum_A38_bc82__testmultiplegenomes.RAST.CDS.1939 or Photobacterium_phosphoreum_A38_bc82__testmultiplegenomes.RAST.CDS.1938 or Photobacterium_phosphoreum_A38_bc82__testmultiplegenomes.RAST.CDS.1933 or Photobacterium_phosphoreum_A38_bc82__testmultiplegenomes.RAST.CDS.1930 or Photobacterium_phosphoreum_A38_bc82__testmultiplegenomes.RAST.CDS.1932 or Photobacterium_phosphoreum_A38_bc82__testmultiplegenomes.RAST.CDS.4589) or (Photobacterium_phosphoreum_A38_bc82__testmultiplegenomes.RAST.CDS.1936 or Photobacterium_phosphoreum_A38_bc82__testmultiplegenomes.RAST.CDS.1935 or Photobacterium_phosphoreum_A38_bc82__testmultiplegenomes.RAST.CDS.1941 or Photobacterium_phosphoreum_A38_bc82__testmultiplegenomes.RAST.CDS.1937) | -
L-Glutamate:NADP+ oxidoreductase (transaminating) | 2 L-glutamate + NADP+ <=> 2-Oxoglutarate + L-glutamine + H+ + NADPH | cytosol | - | (Photobacterium_phosphoreum_A38_bc82__testmultiplegenomes.RAST.CDS.1941 or Photobacterium_phosphoreum_A38_bc82__testmultiplegenomes.RAST.CDS.1935 or Photobacterium_phosphoreum_A38_bc82__testmultiplegenomes.RAST.CDS.1937 or Photobacterium_phosphoreum_A38_bc82__testmultiplegenomes.RAST.CDS.1936) and (Photobacterium_phosphoreum_A38_bc82__testmultiplegenomes.RAST.CDS.4589 or Photobacterium_phosphoreum_A38_bc82__testmultiplegenomes.RAST.CDS.1932 or Photobacterium_phosphoreum_A38_bc82__testmultiplegenomes.RAST.CDS.1930 or Photobacterium_phosphoreum_A38_bc82__testmultiplegenomes.RAST.CDS.1933 or Photobacterium_phosphoreum_A38_bc82__testmultiplegenomes.RAST.CDS.1938 or Photobacterium_phosphoreum_A38_bc82__testmultiplegenomes.RAST.CDS.1939 or Photobacterium_phosphoreum_A38_bc82__testmultiplegenomes.RAST.CDS.1940 or Photobacterium_phosphoreum_A38_bc82__testmultiplegenomes.RAST.CDS.3594 or Photobacterium_phosphoreum_A38_bc82__testmultiplegenomes.RAST.CDS.1931 or Photobacterium_phosphoreum_A38_bc82__testmultiplegenomes.RAST.CDS.4073 or Photobacterium_phosphoreum_A38_bc82__testmultiplegenomes.RAST.CDS.1934) | -
(S)-1-pyrroline-5-carboxylate:NADP+ oxidoreductase | 1-Pyrroline-5-carboxylate + 2 H2O + NADP+ <=> L-glutamate + H+ + NADPH | cytosol | - | Photobacterium_phosphoreum_A38_bc82__testmultiplegenomes.RAST.CDS.3498 or Photobacterium_phosphoreum_A38_bc82__testmultiplegenomes.RAST.CDS.3499 | -
1-pyrroline-5-carboxylate dehydrogenase | L-Glutamate 5-semialdehyde + H2O + NAD+ => L-glutamate + 2 H+ + NADH | cytosol | 1.2.1.88, 1.5.1.12 | Photobacterium_phosphoreum_A38_bc82__testmultiplegenomes.RAST.CDS.3498 or Photobacterium_phosphoreum_A38_bc82__testmultiplegenomes.RAST.CDS.3499 | -

Genes: Photobacterium_phosphoreum_A38_bc82__testmultiplegenomes.RAST.CDS.3404, Photobacterium_phosphoreum_A38_bc82__testmultiplegenomes.RAST.CDS.2287, Photobacterium_phosphoreum_A38_bc82__testmultiplegenomes.RAST.CDS.3055, Photobacterium_phosphoreum_A38_bc82__testmultiplegenomes.RAST.CDS.506, Photobacterium_phosphoreum_A38_bc82__testmultiplegenomes.RAST.CDS.713, Photobacterium_phosphoreum_A38_bc82__testmultiplegenomes.RAST.CDS.1934, Photobacterium_phosphoreum_A38_bc82__testmultiplegenomes.RAST.CDS.4073, Photobacterium_phosphoreum_A38_bc82__testmultiplegenomes.RAST.CDS.1931, Photobacterium_phosphoreum_A38_bc82__testmultiplegenomes.RAST.CDS.3594, Photobacterium_phosphoreum_A38_bc82__testmultiplegenomes.RAST.CDS.1940, Photobacterium_phosphoreum_A38_bc82__testmultiplegenomes.RAST.CDS.1939, Photobacterium_phosphoreum_A38_bc82__testmultiplegenomes.RAST.CDS.1938, Photobacterium_phosphoreum_A38_bc82__testmultiplegenomes.RAST.CDS.1933, Photobacterium_phosphoreum_A38_bc82__testmultiplegenomes.RAST.CDS.1930, Photobacterium_phosphoreum_A38_bc82__testmultiplegenomes.RAST.CDS.1932, Photobacterium_phosphoreum_A38_bc82__testmultiplegenomes.RAST.CDS.4589, Photobacterium_phosphoreum_A38_bc82__testmultiplegenomes.RAST.CDS.1936, Photobacterium_phosphoreum_A38_bc82__testmultiplegenomes.RAST.CDS.1935, Photobacterium_phosphoreum_A38_bc82__testmultiplegenomes.RAST.CDS.1941, Photobacterium_phosphoreum_A38_bc82__testmultiplegenomes.RAST.CDS.1937, Photobacterium_phosphoreum_A38_bc82__testmultiplegenomes.RAST.CDS.2921, Photobacterium_phosphoreum_A38_bc82__testmultiplegenomes.RAST.CDS.2922, Photobacterium_phosphoreum_A38_bc82__testmultiplegenomes.RAST.CDS.3056, Photobacterium_phosphoreum_A38_bc82__testmultiplegenomes.RAST.CDS.1867, Photobacterium_phosphoreum_A38_bc82__testmultiplegenomes.RAST.CDS.1866, Photobacterium_phosphoreum_A38_bc82__testmultiplegenomes.RAST.CDS.1865, Photobacterium_phosphoreum_A38_bc82__testmultiplegenomes.RAST.CDS.1868, Photobacterium_phosphoreum_A38_bc82__testmultiplegenomes.RAST.CDS.2250, Photobacterium_phosphoreum_A38_bc82__testmultiplegenomes.RAST.CDS.3498, Photobacterium_phosphoreum_A38_bc82__testmultiplegenomes.RAST.CDS.3499